A KEGG organism pathway
Organism: Actinoalloteichus hoggarensis (Prokaryotes > Bacteria > Actinomycetota > Actinoalloteichus)
Derived from the reference map by orthology, which does not show that the pathway is active here.

Reaction sequence 1 (genes listed for only part of it):
1. GTP => 2,5-Diamino-6-(5-phospho-D-ribosylamino)pyrimidin-4(3H)-one. GTP + 4 H2O <=> Formate + 2,5-Diamino-6-(5-phospho-D-ribosylamino)pyrimidin-4(3H)-one + 2 Orthophosphate (R00425, EC 3.5.4.25). Catalysed by 3,4-dihydroxy 2-butanone 4-phosphate synthase / GTP cyclohydrolase II: ribBA (AHOG_11615).
2. 2,5-Diamino-6-(5-phospho-D-ribosylamino)pyrimidin-4(3H)-one => 5-Amino-6-(5'-phosphoribosylamino)uracil. Reaction R03459. No gene is listed for this step.
3. 5-Amino-6-(5'-phosphoribosylamino)uracil => 5-Amino-6-(5'-phospho-D-ribitylamino)uracil. Reaction R03458. No gene is listed for this step.
4. 5-Amino-6-(5'-phospho-D-ribitylamino)uracil => 5-Amino-6-(1-D-ribitylamino)uracil. Reaction R07280. No gene is listed for this step.
5. New starting compound: D-Ribulose 5-phosphate => L-3,4-Dihydroxybutan-2-one 4-phosphate. D-Ribulose 5-phosphate <=> L-3,4-Dihydroxybutan-2-one 4-phosphate + Formate (R07281, EC 4.1.99.12). Catalysed by 3,4-dihydroxy 2-butanone 4-phosphate synthase / GTP cyclohydrolase II: ribBA.
6. 5-Amino-6-(1-D-ribitylamino)uracil + L-3,4-Dihydroxybutan-2-one 4-phosphate => 6,7-Dimethyl-8-(D-ribityl)lumazine. 5-Amino-6-(1-D-ribitylamino)uracil + L-3,4-Dihydroxybutan-2-one 4-phosphate <=> 6,7-Dimethyl-8-(D-ribityl)lumazine + 2 H2O + Orthophosphate (R04457, EC 2.5.1.78). Catalysed by 6,7-dimethyl-8-ribityllumazine synthase: ribH (AHOG_11620).
7. 6,7-Dimethyl-8-(D-ribityl)lumazine => Riboflavin. 2 6,7-Dimethyl-8-(D-ribityl)lumazine <=> Riboflavin + 5-Amino-6-(1-D-ribitylamino)uracil (R00066, EC 2.5.1.9). Catalysed by riboflavin synthase: ribE (AHOG_11610).
8. Riboflavin => FMN. ATP + Riboflavin <=> ADP + FMN (R00549, EC 2.7.1.26). Catalysed by riboflavin kinase / FMN adenylyltransferase: ribF (AHOG_08765).
9. FMN => FAD. ATP + FMN <=> Diphosphate + FAD (R00161, EC 2.7.7.2). Catalysed by riboflavin kinase / FMN adenylyltransferase: ribF.

Further reactions:
* FMN => Reduced FMN. Reduced FMN + NADP+ <=> FMN + NADPH + H+ (R05706, EC 1.5.1.38). Catalysed by FMN reductase: azo1 (AHOG_01085), ssuE (AHOG_15875).

Name of this pathway: Riboflavin metabolism - Actinoalloteichus hoggarensis
KEGG pathway ahg00740
Class: Metabolism > Metabolism of cofactors and vitamins
